16bestgem Saccharina latissima FEMALE: D-galactose degradation I (Leloir pathway)
Organism: Saccharina latissima
4 reactions and 39 genes.

- β-D-galactopyranose <-> α-D-galactopyranose in the cytosol. D-galactose 1-epimerase, encoded by S_latissima_F_contig4528_11975_1.
- α-D-galactopyranose + ATP <-> H+ + α-D-galactose 1-phosphate + ADP in the cytosol. ATP:D-galactose 1-phosphotransferase, encoded by (S_latissima_F_contig1598_4080_1 and S_latissima_F_contig169_4524_1 and S_latissima_F_contig1598_4081_1) or (S_latissima_F_contig140_2959_1) or (S_latissima_F_contig155_3808_1) or (S_latissima_F_contig155_3809_1) or (S_latissima_F_contig1598_4080_1 and S_latissima_F_contig1598_4081_1) or (S_latissima_F_contig2399_7506_1) or (S_latissima_F_contig169_4524_1) or (S_latissima_F_contig1598_4080_1) or (S_latissima_F_contig1253_1927_1 and S_latissima_F_contig467_12133_1 and S_latissima_F_contig213_6511_1 and S_latissima_F_contig213_6510_1 and S_latissima_F_contig915_16932_1 and S_latissima_F_contig311_9535_1 and S_latissima_F_contig311_9525_1 and S_latissima_F_contig311_9528_1 and S_latissima_F_contig311_9533_1 and S_latissima_F_contig1198_1536_1 and S_latissima_F_contig311_9524_1 and S_latissima_F_contig213_6515_1 and S_latissima_F_contig915_16933_1 and S_latissima_F_contig311_9534_1 and S_latissima_F_contig311_9529_1 and S_latissima_F_contig311_9537_1 and S_latissima_F_contig311_9530_1 and S_latissima_F_contig311_9536_1 and S_latissima_F_contig213_6513_1 and S_latissima_F_contig311_9532_1 and S_latissima_F_contig213_6512_1) or (S_latissima_F_contig1253_1927_1 and S_latissima_F_contig467_12133_1 and S_latissima_F_contig213_6511_1 and S_latissima_F_contig213_6510_1 and S_latissima_F_contig915_16932_1 and S_latissima_F_contig467_12135_1 and S_latissima_F_contig311_9535_1 and S_latissima_F_contig311_9525_1 and S_latissima_F_contig311_9528_1 and S_latissima_F_contig311_9533_1 and S_latissima_F_contig1198_1536_1 and S_latissima_F_contig311_9524_1 and S_latissima_F_contig213_6515_1 and S_latissima_F_contig915_16933_1 and S_latissima_F_contig311_9534_1 and S_latissima_F_contig311_9529_1 and S_latissima_F_contig311_9537_1 and S_latissima_F_contig311_9530_1 and S_latissima_F_contig311_9536_1 and S_latissima_F_contig213_6513_1 and S_latissima_F_contig311_9532_1 and S_latissima_F_contig213_6512_1) or (S_latissima_F_contig155_3811_1).
- α-D-glucopyranose 1-phosphate <-> D-glucopyranose 6-phosphate in the cytosol. alpha-D-Glucose 1-phosphate 1,6-phosphomutase, encoded by (S_latissima_F_contig567_13413_1) or (S_latissima_F_contig631_14132_1) or (S_latissima_F_contig85_16381_1) or (S_latissima_F_contig963_17401_1) or (S_latissima_F_contig42_11440_1).
- UDP-α-D-glucose <-> UDP-α-D-galactose in the cytosol. UDPglucose 4-epimerase, encoded by (S_latissima_F_contig10_30_1) or (S_latissima_F_contig1920_5588_1) or (S_latissima_F_contig10_30_1 and S_latissima_F_contig1920_5588_1) or (S_latissima_F_contig253_7941_1).

Genes: S_latissima_F_contig4528_11975_1, S_latissima_F_contig1598_4080_1, S_latissima_F_contig169_4524_1, S_latissima_F_contig1598_4081_1, S_latissima_F_contig140_2959_1, S_latissima_F_contig155_3808_1, S_latissima_F_contig155_3809_1, S_latissima_F_contig2399_7506_1, S_latissima_F_contig1253_1927_1, S_latissima_F_contig467_12133_1, S_latissima_F_contig213_6511_1, S_latissima_F_contig213_6510_1, S_latissima_F_contig915_16932_1, S_latissima_F_contig311_9535_1, S_latissima_F_contig311_9525_1, S_latissima_F_contig311_9528_1, S_latissima_F_contig311_9533_1, S_latissima_F_contig1198_1536_1, S_latissima_F_contig311_9524_1, S_latissima_F_contig213_6515_1, S_latissima_F_contig915_16933_1, S_latissima_F_contig311_9534_1, S_latissima_F_contig311_9529_1, S_latissima_F_contig311_9537_1, S_latissima_F_contig311_9530_1, S_latissima_F_contig311_9536_1, S_latissima_F_contig213_6513_1, S_latissima_F_contig311_9532_1, S_latissima_F_contig213_6512_1, S_latissima_F_contig467_12135_1, S_latissima_F_contig155_3811_1, S_latissima_F_contig567_13413_1, S_latissima_F_contig631_14132_1, S_latissima_F_contig85_16381_1, S_latissima_F_contig963_17401_1, S_latissima_F_contig42_11440_1, S_latissima_F_contig10_30_1, S_latissima_F_contig1920_5588_1, S_latissima_F_contig253_7941_1